Pyrimidine catabolism in Streptococcus oralis subsp tigurinus 1366
Subsystem of AGORA2 Streptococcus oralis subsp tigurinus 1366, a genome-scale metabolic model of Streptococcus oralis subsp tigurinus 1366, version 2.01. It holds 6 reactions and 6 genes.

1. DCMP Deaminase, EC 3.5.4.12
   dCMP + H2O + H+ <-> dUMP + Ammonium  (cytosol)
   Genes: H353_RS10620

2. Deoxycytidine Deaminase, EC 3.5.4.5
   Deoxycytidine + H2O + H+ -> Deoxyuridine + Ammonium  (cytosol)
   Genes: H353_RS17145

3. DUTP Diphosphatase, EC 3.6.1.-, 3.6.1.23, 3.6.1.9
   dUTP + H2O -> dUMP + H+ + Diphosphate  (cytosol)
   Genes: H353_RS17955

4. Cytidine Deaminase, EC 3.5.4.5
   Cytidine + H2O + H+ -> Ammonium + Uridine  (cytosol)
   Genes: H353_RS17145

5. Pyrimidine-Nucleoside Phosphorylase (Uracil), EC 2.4.2.2, 2.4.2.3
   phosphate + Uridine <-> alpha-D-Ribose 1-phosphate + uracil  (cytosol)
   Genes: H353_RS17155 or (H353_RS18250 or H353_RS11220)

6. pyrimidine nucleoside phosphorylase cytosine, EC 2.4.2.2
   cytosine + alpha-D-Ribose 1-phosphate <-> Cytidine + phosphate  (cytosol)
   Genes: H353_RS17155